Thiamine biosynthesis in Schleiferilactobacillus harbinensis NSMJ42

Genome GCF_008694105.1 (Bacilli); 3 of 11 orthologous groups present.

- ThiD, Hydroxymethylpyrimidine/phosphomethylpyrimidine kinase (COG0351; EC 2.7.1.49;EC 2.7.4.7): FMM01_RS13180 (WP_027829424.1, 270 aa)
- ThiI, Adenylyl- and sulfurtransferase ThiI (COG0301; EC 2.8.1.4): FMM01_RS03495 (WP_150391677.1, 406 aa)
- ThiN, Thiamine pyrophosphokinase (COG1564; EC 2.7.6.2): FMM01_RS05470 (WP_027828668.1, 218 aa)
Not found in this genome: ThiC (COG0422), ThiS (COG2104), ThiE (COG0352), ThiG (COG2022), ThiH (COG1060), ThiL (COG0611), ThiM (COG2145), ThiR (COG1992)
